Organism: Aquilegia oxysepala
Source: MapMan bin assignment (PLAZA 5.0)

Genes assigned to this bin (2):
- Aqoxy6G00534
- Aqoxy6G02585

MapMan bin: Protein biosynthesis > ribosome biogenesis > large ribosomal subunit (LSU) > LSU proteome > component RPL30
Identifier: 17.1.2.1.31
Parent bin: Protein biosynthesis > ribosome biogenesis > large ribosomal subunit (LSU) > LSU proteome
